Purine nucleoside salvage in Acrocarpospora pleiomorpha

Class: Purine metabolism. Proteins placed by automatic annotation (unreviewed entries).

Member: purine-nucleoside phosphorylase (EC 2.4.2.1). Genes: Aple_081760 (A0A5M3XVR2)
  a purine D-ribonucleoside + phosphate = a purine nucleobase + alpha-D-ribose 1-phosphate [RHEA:19805]
Member: purine-nucleoside phosphorylase (EC 2.4.2.1). Genes: punA (Aple_063700, A0A5M3XV95)
  a purine 2'-deoxy-D-ribonucleoside + phosphate = a purine nucleobase + 2-deoxy-alpha-D-ribose 1-phosphate [RHEA:36431]
